Fructose and mannose metabolism in Lelliottia amnigena
Subsystem of Lelliottia_amnigena_S18_bc18_testmultiplegenomes (TheMEMOLab/SalmonMicrobialGenomeAtlas_SMGA), a genome-scale metabolic model of Lelliottia amnigena. It holds 13 reactions and 12 genes.
The model file names no subsystems; reactions are grouped by the subsystem or pathway that their identifiers have in BiGG, VMH, KEGG or MetaCyc, so a group may be only a fragment of its pathway.

- D-Mannose 6-phosphate ⇌ D-Mannose 1-phosphate in the cytosol. D mannose 6 phosphate 1 6 phosphomutase (EC 5.4.2.8), encoded by Lelliottia_amnigena_S18_bc18__testmultiplegenomes.RAST.CDS.1026.
- H2O + GDP-D-mannose ⇌ 2 H+ + GMP + D-Mannose 1-phosphate in the cytosol. GDP mannose mannophosphohydrolase (EC 3.6.1.-, 3.6.1.21), encoded by Lelliottia_amnigena_S18_bc18__testmultiplegenomes.RAST.CDS.1402.
- GDP + D-Mannose 1-phosphate → Phosphate + GDP-D-mannose in the cytosol. GDP D mannose 1 phosphate guanylyltransferase (EC 2.7.7.22), encoded by Lelliottia_amnigena_S18_bc18__testmultiplegenomes.RAST.CDS.1027.
- GDP-D-mannose → H2O + GDP-4-dehydro-6-deoxy-D-mannose in the cytosol. GDP mannose 4 6 hydro lyase GDP 4 dehydro 6 deoxy D mannose forming (EC 4.2.1.47), encoded by Lelliottia_amnigena_S18_bc18__testmultiplegenomes.RAST.CDS.1031.
- NADP+ + GDP-L-fucose ⇌ H+ + NADPH + GDP-4-dehydro-6-deoxy-D-mannose in the cytosol. GDP L fucose NADP plus 4 oxidoreductase 3 5 epimerizing (EC 1.1.1.271), encoded by Lelliottia_amnigena_S18_bc18__testmultiplegenomes.RAST.CDS.1030.
- ATP + D-Fructose 1-phosphate → H+ + ADP + D-Fructose 1,6-bisphosphate in the cytosol. ATP D fructose 1 phosphate 6 phosphotransferase (EC 2.7.1.56), encoded by Lelliottia_amnigena_S18_bc18__testmultiplegenomes.RAST.CDS.1181 or Lelliottia_amnigena_S18_bc18__testmultiplegenomes.RAST.CDS.1180.
- L-Rhamnose ⇌ L-Rhamnulose in the cytosol. L Rhamnose ketol isomerase (EC 5.3.1.14), encoded by Lelliottia_amnigena_S18_bc18__testmultiplegenomes.RAST.CDS.2738.
- ATP + L-Rhamnulose → H+ + ADP + L-Rhamnulose 1-phosphate in the cytosol. ATP L rhamnulose 1 phosphotransferase (EC 2.7.1.5), encoded by Lelliottia_amnigena_S18_bc18__testmultiplegenomes.RAST.CDS.2737.
- L-Rhamnulose 1-phosphate ⇌ Dihydroxyacetone phosphate + L-Lactaldehyde in the cytosol. L Rhamnulose 1 phosphate lactaldehyde lyase (EC 4.1.2.19), encoded by Lelliottia_amnigena_S18_bc18__testmultiplegenomes.RAST.CDS.2739.
- D-Fructose 1-phosphate ⇌ Dihydroxyacetone phosphate + D-Glyceraldehyde in the cytosol. D Fructose 1 phosphate D glyceraldehyde 3 phosphate lyase (EC 4.1.2.13), encoded by Lelliottia_amnigena_S18_bc18__testmultiplegenomes.RAST.CDS.1901.
- beta-L-Rhamnose ⇌ L-Rhamnulose in the cytosol. L Rhamnose ketol isomerase (EC 5.3.1.14), encoded by Lelliottia_amnigena_S18_bc18__testmultiplegenomes.RAST.CDS.2738.
- alpha-L-Rhamnose ⇌ L-Rhamnulose in the cytosol. L Rhamnose ketol isomerase (EC 5.3.1.14), encoded by Lelliottia_amnigena_S18_bc18__testmultiplegenomes.RAST.CDS.2738.
- L Sorbose + nprsphis ⇌ srbL1p + phis in the cytosol. Protein Npai phosphohistidine sugar Npai phosphotransferase (EC 2.7.1.69), encoded by Lelliottia_amnigena_S18_bc18__testmultiplegenomes.RAST.CDS.616.

Genes: Lelliottia_amnigena_S18_bc18__testmultiplegenomes.RAST.CDS.1402, Lelliottia_amnigena_S18_bc18__testmultiplegenomes.RAST.CDS.1027, Lelliottia_amnigena_S18_bc18__testmultiplegenomes.RAST.CDS.1031, Lelliottia_amnigena_S18_bc18__testmultiplegenomes.RAST.CDS.1026, Lelliottia_amnigena_S18_bc18__testmultiplegenomes.RAST.CDS.1181, Lelliottia_amnigena_S18_bc18__testmultiplegenomes.RAST.CDS.1180, Lelliottia_amnigena_S18_bc18__testmultiplegenomes.RAST.CDS.2739, Lelliottia_amnigena_S18_bc18__testmultiplegenomes.RAST.CDS.2738, Lelliottia_amnigena_S18_bc18__testmultiplegenomes.RAST.CDS.1901, Lelliottia_amnigena_S18_bc18__testmultiplegenomes.RAST.CDS.2737, Lelliottia_amnigena_S18_bc18__testmultiplegenomes.RAST.CDS.1030, Lelliottia_amnigena_S18_bc18__testmultiplegenomes.RAST.CDS.616